Folate biosynthesis in Oleispira sp.
Subsystem of Oleispira_sp__MAG_01__testmultiplegenomes_RAST_fbamodel_SEED_model (TheMEMOLab/SalmonMicrobialGenomeAtlas_SMGA), a genome-scale metabolic model of Oleispira sp.. It holds 14 reactions and 18 genes.
The model file names no subsystems; reactions are grouped by the subsystem or pathway that their identifiers have in BiGG, VMH, KEGG or MetaCyc, so a group may be only a fragment of its pathway.

1. 5 6 7 8 tetrahydrobiopterin NAD plus oxidoreductase (rxn01313_c0), EC 1.5.1.34, 1.6.99.7
   NADH + H+ + Dihydrobiopterin <-> NAD + Tetrahydrobiopterin  (cytosol_0)
   Genes: Oleispira_sp._MAG_01__testmultiplegenomes.RAST.CDS.3186

2. 5 6 7 8 tetrahydrobiopterin NADP plus oxidoreductase (rxn01314_c0), EC 1.5.1.34
   NADPH + H+ + Dihydrobiopterin <-> NADP + Tetrahydrobiopterin  (cytosol_0)
   Genes: Oleispira_sp._MAG_01__testmultiplegenomes.RAST.CDS.3186

3. chorismate:L-glutamine aminotransferase (rxn01257_c0), EC 2.6.1.85
   L-Glutamine + Chorismate <-> L-Glutamate + ADC  (cytosol_0)
   Genes: (Oleispira_sp._MAG_01__testmultiplegenomes.RAST.CDS.1206 or Oleispira_sp._MAG_01__testmultiplegenomes.RAST.CDS.529) or Oleispira_sp._MAG_01__testmultiplegenomes.RAST.CDS.128

4. 7,8-dihydropteroate:L-glutamate ligase (ADP-forming) (rxn01603_c0), EC 6.3.2.12, 6.3.2.17
   ATP + L-Glutamate + Dihydropteroate -> ADP + Phosphate + H+ + Dihydrofolate  (cytosol_0)
   Genes: Oleispira_sp._MAG_01__testmultiplegenomes.RAST.CDS.2094 and Oleispira_sp._MAG_01__testmultiplegenomes.RAST.CDS.2094

5. 4-amino-4-deoxychorismate pyruvate-lyase (rxn03841_c0), EC 4.1.3.38
   ADC -> Pyruvate + H+ + ABEE  (cytosol_0)
   Genes: Oleispira_sp._MAG_01__testmultiplegenomes.RAST.CDS.150

6. 2 amino 4 hydroxy 6 hydroxymethyl 7 8 dihydropteridine diphosphate 4 aminobenzoate 2 amino 4 hydroxydihydropteridine 6 methenyltransferase (rxn02201_c0), EC 2.5.1.15
   ABEE + 2-Amino-4-hydroxy-6-hydroxymethyl-7-8-dihydropteridinediphosphate -> PPi + H+ + Dihydropteroate  (cytosol_0)
   Genes: Oleispira_sp._MAG_01__testmultiplegenomes.RAST.CDS.3428 or (Oleispira_sp._MAG_01__testmultiplegenomes.RAST.CDS.1881 or Oleispira_sp._MAG_01__testmultiplegenomes.RAST.CDS.511)

7. 2 amino 4 hydroxy 6 hydroxymethyl 7 8 dihydropteridine 4 aminobenzoate 2 amino 4 hydroxydihydropteridine 6 methenyltransferase (rxn02200_c0), EC 2.5.1.15
   ABEE + 6-hydroxymethyl dihydropterin <-> H2O + Dihydropteroate  (cytosol_0)
   Genes: Oleispira_sp._MAG_01__testmultiplegenomes.RAST.CDS.3428 or (Oleispira_sp._MAG_01__testmultiplegenomes.RAST.CDS.1881 or Oleispira_sp._MAG_01__testmultiplegenomes.RAST.CDS.511)

8. GTP 8 9 hydrolase (rxn00302_c0), EC 3.5.4.16
   H2O + GTP -> Formamidopyrimidine nucleoside triphosphate  (cytosol_0)
   Genes: Oleispira_sp._MAG_01__testmultiplegenomes.RAST.CDS.2366

9. formamidopyrimidine nucleoside triphosphate amidohydrolase (rxn03419_c0), EC 3.5.4.16
   H2O + Formamidopyrimidine nucleoside triphosphate <-> Formate + H+ + 2,5-Diaminopyrimidine nucleoside triphosphate  (cytosol_0)
   Genes: Oleispira_sp._MAG_01__testmultiplegenomes.RAST.CDS.2366

10. 2 5 Diaminopyrimidine nucleoside triphosphate mutase (rxn03421_c0), EC 3.5.4.16
   2,5-Diaminopyrimidine nucleoside triphosphate <-> 2,5-Diamino-6-(5'-triphosphoryl-3',4'-trihydroxy-2'-oxopentyl)- amino-4-oxopyrimidine  (cytosol_0)
   Genes: Oleispira_sp._MAG_01__testmultiplegenomes.RAST.CDS.2366

11. 2 Amino 4 hydroxy 6 erythro 1 2 3 trihydroxypropyl dihydropteridine triphosphate hydrolase (rxn03174_c0), EC 3.5.4.16
   2,5-Diamino-6-(5'-triphosphoryl-3',4'-trihydroxy-2'-oxopentyl)- amino-4-oxopyrimidine -> H2O + 7,8-Dihydroneopterin 3'-triphosphate  (cytosol_0)
   Genes: Oleispira_sp._MAG_01__testmultiplegenomes.RAST.CDS.50 or Oleispira_sp._MAG_01__testmultiplegenomes.RAST.CDS.2366

12. 2 Amino 4 hydroxy 6 erythro 1 2 3 trihydroxypropyl dihydropteridine triphosphate phosphohydrolase alkaline optimum (rxn03167_c0), EC 3.1.3.1
   3 H2O + 7,8-Dihydroneopterin 3'-triphosphate -> 3 Phosphate + 3 H+ + Dihydroneopterin  (cytosol_0)
   Genes: (Oleispira_sp._MAG_01__testmultiplegenomes.RAST.CDS.3293 or Oleispira_sp._MAG_01__testmultiplegenomes.RAST.CDS.1106 or Oleispira_sp._MAG_01__testmultiplegenomes.RAST.CDS.3294 or Oleispira_sp._MAG_01__testmultiplegenomes.RAST.CDS.1657 or Oleispira_sp._MAG_01__testmultiplegenomes.RAST.CDS.277) or Oleispira_sp._MAG_01__testmultiplegenomes.RAST.CDS.3347

13. 2 amino 4 hydroxy 6 D erythro 1 2 3 trihydroxypropyl 7 8 dihydropteridine glycolaldehyde lyase (rxn02504_c0), EC 4.1.2.25
   Dihydroneopterin <-> Glycolaldehyde + 6-hydroxymethyl dihydropterin  (cytosol_0)
   Genes: Oleispira_sp._MAG_01__testmultiplegenomes.RAST.CDS.512

14. ATP 2 amino 4 hydroxy 6 hydroxymethyl 7 8 dihydropteridine 6 pyrophosphotransferase (rxn02503_c0), EC 2.7.6.3
   ATP + 6-hydroxymethyl dihydropterin -> AMP + H+ + 2-Amino-4-hydroxy-6-hydroxymethyl-7-8-dihydropteridinediphosphate  (cytosol_0)
   Genes: Oleispira_sp._MAG_01__testmultiplegenomes.RAST.CDS.1881 or Oleispira_sp._MAG_01__testmultiplegenomes.RAST.CDS.511